Phosphatidylinositol signaling pathway in Drosophila guanche

Class: Signal transduction. Proteins placed by automatic annotation (unreviewed entries).

Other members. Genes: DGUA_6G018943 (A0A3B0KJE9)
